# RNA polymerase - Pseudolactococcus carnosus
KEGG pathway lcar03020
Organism: Pseudolactococcus carnosus (Prokaryotes > Bacteria > Bacilli > Pseudolactococcus)
Genes are placed on KEGG's reference pathway by orthology. The organism may not use every step.
Class: Genetic Information Processing > Transcription

[Genes]
BHS00_08115: DNA-directed RNA polymerase subunit beta [K03043; EC 2.7.7.6]
BHS00_08110: DNA-directed RNA polymerase subunit beta' [K03046; EC 2.7.7.6]
BHS00_09295: DNA-directed RNA polymerase subunit alpha [K03040; EC 2.7.7.6]
BHS00_02400: DNA-directed RNA polymerase subunit delta [K03048]
